Adenosylcobalamin biosynthesis in Jannaschia faecimaris

Class: Cofactor biosynthesis. Proteins placed by automatic annotation (unreviewed entries).

Sub-pathway: cob(II)yrinate a,c-diamide from precorrin-2 (aerobic route)
Step 9 of 10: hydrogenobyrinic acid a,c-diamide synthase (glutamine-hydrolyzing) (EC 6.3.5.9). Genes: cobB (SAMN05444004_104145, A0A1H3NYU6)
  hydrogenobyrinate + 2 L-glutamine + 2 ATP + 2 H2O = hydrogenobyrinate a,c-diamide + 2 L-glutamate + 2 ADP + 2 phosphate + 2 H(+) [RHEA:12544]

Sub-pathway: cob(II)yrinate a,c-diamide from sirohydrochlorin (anaerobic route)
Step 6 of 10: cobalt-precorrin-5B (C(1))-methyltransferase (EC 2.1.1.195). Genes: cbiD (SAMN05444004_104147, A0A1H3NWZ4)
  Co-precorrin-5B + S-adenosyl-L-methionine = Co-precorrin-6A + S-adenosyl-L-homocysteine [RHEA:26285]

Sub-pathway: adenosylcobalamin from cob(II)yrinate a,c-diamide
Step 2 of 7: corrinoid adenosyltransferase (EC 2.5.1.17). Genes: SAMN05444004_102173 (A0A1H3LEV3), SAMN05444004_12153 (A0A1H3U0G3)
  2 cob(II)alamin + reduced [electron-transfer flavoprotein] + 2 ATP = 2 adenosylcob(III)alamin + 2 triphosphate + oxidized [electron-transfer flavoprotein] + 3 H(+) [RHEA:28671]
  2 cob(II)yrinate a,c diamide + reduced [electron-transfer flavoprotein] + 2 ATP = 2 adenosylcob(III)yrinate a,c-diamide + 2 triphosphate + oxidized [electron-transfer flavoprotein] + 3 H(+) [RHEA:11528]
Step 5 of 7: adenosylcobinamide-phosphate guanylyltransferase (EC 2.7.7.62); adenosylcobinamide kinase (EC 2.7.1.156). Genes: SAMN05444004_11476 (A0A1H3SZ66)
  adenosylcob(III)inamide phosphate + GTP + H(+) = adenosylcob(III)inamide-GDP + diphosphate [RHEA:22712]
  adenosylcob(III)inamide + GTP = adenosylcob(III)inamide phosphate + GDP + H(+) [RHEA:15765]
  adenosylcob(III)inamide + ATP = adenosylcob(III)inamide phosphate + ADP + H(+) [RHEA:15769]
Step 7 of 7: adenosylcobinamide-GDP ribazoletransferase (EC 2.7.8.26). Genes: cobS (SAMN05444004_102128, A0A1H3LAS0)
  alpha-ribazole 5'-phosphate + adenosylcob(III)inamide-GDP = adenosylcob(III)alamin 5'-phosphate + GMP + H(+) [RHEA:23560]
  alpha-ribazole + adenosylcob(III)inamide-GDP = adenosylcob(III)alamin + GMP + H(+) [RHEA:16049]

Not placed at a step:
Other members. Genes: cobD (SAMN05444004_102159, A0A1H3LCR7), cobQ (SAMN05444004_102326, A0A1H3LVG5), SAMN05444004_103143 (A0A1H3MQJ2), SAMN05444004_103142 (A0A1H3MR12), SAMN05444004_103144 (A0A1H3MR48), SAMN05444004_103145 (A0A1H3MSI0), SAMN05444004_103146 (A0A1H3MSL5), SAMN05444004_104148 (A0A1H3NXI3)
